One subsystem of EMBL GEMs Actinotalea ferrariae CF5 4, a genome-scale metabolic model of Actinotalea ferrariae CF5 4: 3 reactions and 3 genes.
The model file names no subsystems; reactions are grouped by the subsystem or pathway that their identifiers have in BiGG, VMH, KEGG or MetaCyc, so a group may be only a fragment of its pathway.

1. Glycolate oxidase, EC 1.1.3.15
   Glycolate + O2 → Glyoxylate + Hydrogen peroxide  (cytosol)
   Genes: WP_081802493.1

2. Glyoxylate oxidase
   Glyoxylate + H2O + NAD+ → 2 H+ + NADH + Oxalate  (cytosol)
   Genes: WP_034225003.1

3. Glycine oxidase, EC 1.4.3.19, 1.4.3.3
   Glycine + H2O + O2 → Glyoxylate + Hydrogen peroxide + Ammonium  (cytosol)
   Genes: WP_081802713.1

Subsystem: Glyoxylate and dicarboxylate metabolism